N(7)-methylguanine-tRNA biosynthesis in Chitinophaga ginsengisegetis

Class: tRNA modification. Proteins placed by automatic annotation (unreviewed entries).

Member: tRNA (guanine(46)-N(7))-methyltransferase (EC 2.1.1.33). Genes: trmB (SAMN05660461_3948, A0A1T5P5T9)
  guanosine(46) in tRNA + S-adenosyl-L-methionine = N(7)-methylguanosine(46) in tRNA + S-adenosyl-L-homocysteine [RHEA:42708]
